Organism: Physcomitrium patens
Source: MapMan bin assignment (MapMan store resource 542)

Factor (4):
pp3c5_4990v3.1, pp3c24_8230v3.1, pp3c6_21140v3.1, pp3c5_5006v3.1

Factor (2):
pp3c21_12900v3.1, pp3c18_11770v3.1

MapMan bin: Chromatin organisation > nucleosome remodeling > other chromatin remodeling activities > Rad5/16-like group
Identifier: 12.4.8.3
Parent bin: Chromatin organisation > nucleosome remodeling > other chromatin remodeling activities
Child terms with annotated genes: Chromatin organisation > nucleosome remodeling > other chromatin remodeling activities > Rad5/16-like group > chromatin remodeling factor (Rad5) (4); Chromatin organisation > nucleosome remodeling > other chromatin remodeling activities > Rad5/16-like group > chromatin remodeling factor (Ris1) (2)
